Organism: Punica granatum
Source: MapMan bin assignment (PLAZA 5.0)

Genes assigned to this bin (2):
- PGR119G2069
- PGR102G1414

MapMan bin: Vesicle trafficking > post-Golgi trafficking > vesicle tethering > RAB5-RAB7-dependent pathway > MON1-CCZ1 RAB7 nucleotide exchange factor complex > component MON1/SAND
Identifier: 22.3.4.5.5.1
Parent bin: Vesicle trafficking > post-Golgi trafficking > vesicle tethering > RAB5-RAB7-dependent pathway > MON1-CCZ1 RAB7 nucleotide exchange factor complex
